Organism: Thermodesulforhabdus norvegica. Proteins placed by automatic annotation (unreviewed entries).

Member: phosphatidylglycerol--prolipoprotein diacylglyceryl transferase (EC 2.5.1.145). Genes: lgt (SAMN05660836_01012, A0A1I4SKI8)
  L-cysteinyl-[prolipoprotein] + a 1,2-diacyl-sn-glycero-3-phospho-(1'-sn-glycerol) = an S-1,2-diacyl-sn-glyceryl-L-cysteinyl-[prolipoprotein] + sn-glycerol 1-phosphate + H(+) [RHEA:56712]

Pathway: lipoprotein biosynthesis (diacylglyceryl transfer) (protein modification) in Thermodesulforhabdus norvegica.
